7-cyano-7-deazaguanine biosynthesis in Alkalispirillum mobile

Class: Purine metabolism. Proteins placed by automatic annotation (unreviewed entries).

Member: 6-carboxytetrahydropterin synthase (EC 4.1.2.50). Genes: DFR31_1718 (A0A498BYX9)
  7,8-dihydroneopterin 3'-triphosphate + H2O = 6-carboxy-5,6,7,8-tetrahydropterin + triphosphate + acetaldehyde + 2 H(+) [RHEA:27966]
Member: 7-carboxy-7-deazaguanine synthase (EC 4.3.99.3). Genes: queE (DFR31_2655, A0A498BRE8)
  6-carboxy-5,6,7,8-tetrahydropterin + H(+) = 7-carboxy-7-carbaguanine + NH4(+) [RHEA:27974]
Member: 7-cyano-7-deazaguanine synthase (EC 6.3.4.20). Genes: queC (DFR31_2399, A0A498BSY9)
  7-carboxy-7-carbaguanine + NH4(+) + 2 ATP = 7-cyano-7-carbaguanine + 2 AMP + 2 diphosphate + 2 H(+) [RHEA:27982]
